Organism: Physcomitrium patens
Source: MapMan bin assignment (MapMan store resource 542)

Genes assigned to this bin (1):
- pp3c16_5430v3.1

MapMan bin: Cellular respiration > oxidative phosphorylation > cytochrome c > CCM cytochrome c maturation system (system I) > CcmABC complex > ATP-binding component CcmA
Identifier: 2.4.4.2.1.1
Parent bin: Cellular respiration > oxidative phosphorylation > cytochrome c > CCM cytochrome c maturation system (system I) > CcmABC complex
